EMBL GEMs Gracilibacillus lacisalsi DSM 19029: Pyrimidine metabolism
Organism: Gracilibacillus lacisalsi DSM 19029
4 reactions and 4 genes.
The model file names no subsystems; reactions are grouped by the subsystem or pathway that their identifiers have in BiGG, VMH, KEGG or MetaCyc, so a group may be only a fragment of its pathway.

reaction | equation | compartment | EC | gene rule | PMID
DCMPDA: DCMP deaminase | DCMP + H+ + H2O ⇌ DUMP + Ammonium | cytosol | 3.5.4.12 | WP_018931569.1 | -
PYNP1: Pyrimidine-nucleoside phosphorylase (cytosine) | Cytosine + Alpha-D-Ribose 1-phosphate → Cytidine + Phosphate | cytosol | 2.4.2.2 | WP_018931622.1 or WP_018932863.1 | -
ITCY: ITP:cytidine 5'-phosphotransferase | Cytidine + ITP → CMP + H+ + IDP | cytosol | 2.7.1.48 | WP_018931507.1 | -
URIK3: Uridine kinase (ITP:Uridine) | ITP + Uridine → H+ + IDP + UMP | cytosol | 2.7.1.48 | WP_018931507.1 | -